siroheme biosynthesis

Organism: Fragaria vesca subsp. Vesca
Source: Fvesca_vescaCyc enzyme list, placed on PMN pathways by enzyme name (computationally predicted pathway/genome database)

Identifier: PWY-5194
Pathway class: Porphyrin Compound Biosynthesis
Linked pathways: uroporphyrinogen-III -> tetrapyrrole biosynthesis I (from glutamate)
Evidence in the reference record: experimental

Summary (from the reference record of this pathway):
General background: Siroheme is an iron-containing isobacteriochlorin, a modified tetrapyrrole similar in structure to both heme and chlorophyll that was discovered in 1973 [PMID 4583265]. Siroheme is covalently coupled to an iron-sulfur cluster ([FeS]) to form an electronically integrated metallo-cofactor for delivering electrons to substrate. Siroheme biosynthesis starts by the same route as other tetrapyrroles (see tetrapyrrole biosynthesis I (from glutamate)) and branches out on the intermediate uroporphyrinogen-III. Methylation of uroporphyrinogen-III directs it toward siroheme biosynthesis (this pathway), a heme-like prosthetic group that is found in only two but indispensable plant enzymes, sulfite and nitrite reductases [PMID 9006913]. On the other side decarboxylation of uroporphyrinogen-III results in chlorophyllide a biosynthesis I (aerobic, light-dependent) [PMID 14633982] and/or heme biosynthesis II (anaerobic) [PMID 17416636]. About the pathway: For siroheme synthesis, methylation occurs at positions 2 and 7, forming dihydrosirohydrochlorin (also known as precorrin-2) [PMID 8953249] [PMID 9006913]. The enzyme that catalyzes this reaction(s), uroporphyrin III methyltransferase, requires S-adenosyl-L-methionine as a methyl donor, and has been located in the chloroplast which coincides with the localization of other tetrapyrrole biosynthetic enzymes as well as sulfite and nitrite reductase, for which siroheme constitutes a prosthetic group. For instance, through nitrate metabolism many diverse responses at the mRNA level in Arabidopsis thaliana have been demonstrated to occur that involve various enzymes of essential metabolic and signaling pathways [PMID 10948265]. In contrast to the trifunctional counterpart enzyme in bacteria the corresponding steps in plants are catalyzed by single enzymes [PMID 9006913]. The second step of the three step pathway to siroheme, the oxidation of precorrin-2 to sirohydrochlorin is catalyzed by precorrin-2 dehydrogenase, an enzyme that has not yet been characterized in plants. The final step, the chalation of ferrous iron to sirohydrochlorin forming siroheme is catalyzed by sirohydrochlorin ferrochelatase possessing an integral Fe-S center which has been discussed as indication to the close association with the metabolism of sulfur and iron [PMID 15545265].

Steps:
1. S-adenosyl-L-methionine + uroporphyrinogen-III => H+ + S-adenosyl-L-homocysteine + precorrin-1 (EC 2.1.1.107; UROPORIIIMETHYLTRANSA-RXN)
   no enzyme is linked to this step in the database
2. S-adenosyl-L-methionine + precorrin-1 => S-adenosyl-L-homocysteine + precorrin-2 (EC 2.1.1.107; RXN-8675)
   no enzyme is linked to this step in the database
3. precorrin-2 + NAD+ => 2 H+ + sirohydrochlorin + NADH (EC 1.3.1.76; DIMETHUROPORDEHYDROG-RXN)
   no enzyme is linked to this step in the database
4. sirohydrochlorin + Fe2+ => 2 H+ + siroheme (EC 4.99.1.4; SIROHEME-FERROCHELAT-RXN)
   enzyme: sirohydrochlorin ferrochelatase, encoded by FvH4_6g51400, FvH4_3g28470

Genes (2): FvH4_6g51400, FvH4_3g28470
